Organism: Stenotrophomonas tumulicola. Proteins placed by automatic annotation (unreviewed entries).

Sub-pathway: UDP-N-acetyl-alpha-D-glucosamine from N-acetyl-alpha-D-glucosamine 1-phosphate
Step 1 of 1: UDP-N-acetylglucosamine diphosphorylase (EC 2.7.7.23); glucosamine-1-phosphate N-acetyltransferase (EC 2.3.1.157). Genes: glmU (H4O11_06775, A0A7W3FL07)
  N-acetyl-alpha-D-glucosamine 1-phosphate + UTP + H(+) = UDP-N-acetyl-alpha-D-glucosamine + diphosphate [RHEA:13509]
  alpha-D-glucosamine 1-phosphate + acetyl-CoA = N-acetyl-alpha-D-glucosamine 1-phosphate + CoA + H(+) [RHEA:13725]

Pathway: UDP-N-acetyl-alpha-D-glucosamine biosynthesis (nucleotide-sugar biosynthesis) in Stenotrophomonas tumulicola.
